L-valine biosynthesis in Blastochloris tepida

Class: Amino-acid biosynthesis. Proteins placed by automatic annotation (unreviewed entries).

Sub-pathway: L-valine from pyruvate
Step 1 of 4: acetolactate synthase (EC 2.2.1.6). Genes: BLTE_00730 (A0A348FVQ5), ilvH (BLTE_00740, A0A348FVQ6)
  2 pyruvate + H(+) = (2S)-2-acetolactate + CO2 [RHEA:25249]
Step 2 of 4: ketol-acid reductoisomerase (NADP(+)) (EC 1.1.1.86); ketol-acid reductoisomerase [NAD(P)(+)] (EC 1.1.1.383). Genes: ilvC (BLTE_00750, A0A348FVQ7)
  (2R)-2,3-dihydroxy-3-methylbutanoate + NADP(+) = (2S)-2-acetolactate + NADPH + H(+) [RHEA:22068]
  (2R,3R)-2,3-dihydroxy-3-methylpentanoate + NADP(+) = (S)-2-ethyl-2-hydroxy-3-oxobutanoate + NADPH + H(+) [RHEA:13493]
Step 3 of 4: dihydroxy-acid dehydratase (EC 4.2.1.9). Genes: ilvD1 (BLTE_23720, A0A348G2A4)
  (2R,3R)-2,3-dihydroxy-3-methylpentanoate = (S)-3-methyl-2-oxopentanoate + H2O [RHEA:27694]
  (2R)-2,3-dihydroxy-3-methylbutanoate = 3-methyl-2-oxobutanoate + H2O [RHEA:24809]
Step 4 of 4: branched-chain-amino-acid transaminase (EC 2.6.1.42). Genes: ilvE (BLTE_03940, A0A348FWM6)
  L-valine + 2-oxoglutarate = 3-methyl-2-oxobutanoate + L-glutamate [RHEA:24813]
  L-leucine + 2-oxoglutarate = 4-methyl-2-oxopentanoate + L-glutamate [RHEA:18321]
  L-isoleucine + 2-oxoglutarate = (S)-3-methyl-2-oxopentanoate + L-glutamate [RHEA:24801]
